# Predicted complex COL13A1-COL18A1-COL4A2-COL5A1 and others
Organism: Homo sapiens
Complex Portal accession: CPX-15951

Components:
- PLOD3 (Multifunctional procollagen lysine hydroxylase and glycosyltransferase LH3, UniProt O60568)
- COL5A2 (Collagen alpha-2(V) chain, UniProt P05997)
- COL4A2 (Collagen alpha-2(IV) chain, UniProt P08572)
- COL5A1 (Collagen alpha-1(V) chain, UniProt P20908)
- COL18A1 (Collagen alpha-1(XVIII) chain, UniProt P39060)
- COL9A3 (Collagen alpha-3(IX) chain, UniProt Q14050)
- COL9A2 (Collagen alpha-2(IX) chain, UniProt Q14055)
- COL13A1 (Collagen alpha-1(XIII) chain, UniProt Q5TAT6)
- COLGALT2 (Procollagen galactosyltransferase 2, UniProt Q8IYK4)
- COLGALT1 (Procollagen galactosyltransferase 1, UniProt Q8NBJ5)

hu.MAP: huMAP3_07149.1
Evidence: machine learning method evidence used in automatic assertion (ECO:0008004)